Streptomyces sp. SS52
=====================

Carbohydrate-active enzymes of this genome, by CAZy family (locus or protein name [GenBank protein]).
Taxonomy ID: 2563602
Lineage: cellular organisms; Bacteria; Bacillati; Actinomycetota; Actinomycetes; Kitasatosporales; Streptomycetaceae; Streptomyces; unclassified Streptomyces
Glycoside Hydrolases (GH) in 127 proteins; GlycosylTransferases (GT) in 72 proteins; Polysaccharide Lyases (PL) in 10 proteins; Carbohydrate Esterases (CE) in 18 proteins; Auxiliary Activitys (AA) in 6 proteins; Carbohydrate-Binding Modules (CBM) in 62 proteins

GH1 (5): E5N77_05060 [QCB21254.1]; E5N77_12310 [QCB22521.1]; E5N77_02720 [QCB20857.1]; E5N77_13555 [QCB22738.1]; E5N77_35165 [QCB26496.1]
GH2 (4): E5N77_28610 [QCB25355.1]; E5N77_35880 [QCB26609.1]; E5N77_02940 [QCB20891.1]; E5N77_32175 [QCB25953.1]
GH2+CBMnc+GH2 (1): E5N77_30200 [QCB25604.1]
GH3 (8): E5N77_27360 [QCB25135.1]; E5N77_11805 [QCB22431.1]; E5N77_24015 [QCB24534.1]; E5N77_25915 [QCB24877.1]; E5N77_05635 [QCB21358.1]; E5N77_13335 [QCB22701.1]; E5N77_04785 [QCB21207.1]; E5N77_35190 [QCB26500.1]
GH4 (2): E5N77_12930 [QCB22632.1]; E5N77_31045 [QCB27227.1]
GH5 (1): E5N77_32230 [QCB25964.1]
GH5+CBM10+CBM10 (1): E5N77_28635 [QCB25360.1]
GH5+CBM2 (2): E5N77_28630 [QCB25359.1]; E5N77_34085 [QCB26303.1]
GH6 (2): E5N77_13810 [QCB22781.1]; E5N77_06940 [QCB26825.1]
GH10+CBM13 (1): E5N77_26875 [QCB25048.1]
GH10+CBM2 (1): E5N77_33440 [QCB26186.1]
GH11+CBM2 (1): E5N77_11350 [QCB22351.1]
GH12 (1): E5N77_25945 [QCB24882.1]
GH12+CBM2 (1): E5N77_05680 [QCB21365.1]
GH13 (9): E5N77_03800 (TreS) [QCB21040.1]; E5N77_24850 [QCB27139.1]; E5N77_11075 [QCB22301.1]; E5N77_11065 [QCB26905.1]; E5N77_18680 [QCB23597.1]; E5N77_31855 [QCB25902.1]; E5N77_27630 (TreY) [QCB25181.1]; E5N77_24845 (TreS) [QCB24686.1]; E5N77_09505 [QCB22026.1]
GH13+CBM41+CBM41+GH13 (1): E5N77_11060 (PulA) [QCB22299.1]
GH15 (3): E5N77_08580 [QCB26856.1]; E5N77_08885 [QCB21917.1]; E5N77_29960 [QCB25563.1]
GH16+CBM13 (1): E5N77_32840 [QCB26074.1]
GH16+CBM6 (1): E5N77_31030 [QCB25758.1]
GH18 (3): E5N77_21000 [QCB23996.1]; E5N77_12195 [QCB22499.1]; E5N77_06840 (fragment) [QCB21567.1]
GH18+CBM5 (1): E5N77_06915 [QCB21581.1]
GH20 (3): E5N77_14235 [QCB22852.1]; E5N77_13490 [QCB22729.1]; E5N77_22430 [QCB27098.1]
GH23 (1): E5N77_17010 [QCB23325.1]
GH25 (3): E5N77_24940 [QCB24703.1]; E5N77_33890 [QCB26266.1]; E5N77_24205 [QCB24570.1]
GH26 (1): E5N77_21165 [QCB24026.1]
GH30+CBM13 (1): E5N77_03390 [QCB20971.1]
GH31 (2): E5N77_05040 (YicI) [QCB21251.1]; E5N77_25950 [QCB24883.1]
GH33 (1): E5N77_30665 [QCB25691.1]
GH35 (2): E5N77_34555 [QCB26390.1]; E5N77_11900 [QCB22448.1]
GH38 (1): E5N77_32240 [QCB25966.1]
GH42 (3): E5N77_25935 [QCB24881.1]; E5N77_04720 [QCB21195.1]; E5N77_03385 [QCB20970.1]
GH43 (3): E5N77_11890 [QCB22446.1]; E5N77_27860 [QCB25224.1]; E5N77_11910 [QCB22450.1]
GH43+CBM91 (1): E5N77_09195 [QCB26867.1]
GH46 (1): E5N77_09945 [QCB22105.1]
GH51 (2): E5N77_07595 [QCB26834.1]; E5N77_11905 [QCB22449.1]
GH64 (2): E5N77_33230 [QCB26147.1]; E5N77_02715 [QCB20856.1]
GH65 (2): E5N77_33205 [QCB26142.1]; E5N77_33710 [QCB26234.1]
GH74+CBM2 (1): E5N77_30620 [QCB25683.1]
GH75 (1): E5N77_04595 [QCB21174.1]
GH77 (1): E5N77_12905 (MalQ) [QCB22627.1]
GH85 (1): E5N77_32235 [QCB25965.1]
GH93+CBM13 (1): E5N77_35875 [QCB27307.1]
GH95 (1): E5N77_25940 [QCB27155.1]
GH101+CBM32 (1): E5N77_34545 [QCB27275.1]
GH109 (1): E5N77_34255 [QCB26334.1]
GH114 (2): E5N77_10775 [QCB22249.1]; E5N77_34145 [QCB27271.1]
GH127 (1): E5N77_35815 [QCB26599.1]
GH135 (1): E5N77_34150 [QCB26313.1]
GH154 (1): E5N77_33490 [QCB26195.1]
GH176 (1): E5N77_26515 [QCB27164.1]
GH178 (1): E5N77_11475 [QCB22372.1]
GH184 (2): E5N77_29615 [QCB25510.1]; E5N77_23525 [QCB24452.1]
GHnc (9): E5N77_22225 [QCB24218.1]; E5N77_11520 [QCB22380.1]; E5N77_08745 [QCB21891.1]; E5N77_13145 [QCB22668.1]; E5N77_03125 [QCB20922.1]; E5N77_21190 (fragment) [QCB24031.1]; E5N77_27150 [QCB25096.1]; E5N77_09815 [QCB22084.1]; E5N77_23180 [QCB24391.1]
GHnc+CBM50 (2): E5N77_32145 [QCB25948.1]; E5N77_14970 [QCB22972.1]
GT1 (3): E5N77_01045 [QCB20605.1]; E5N77_27670 (MgT) [QCB25188.1]; E5N77_32000 [QCB25930.1]
GT2 (22): E5N77_21495 [QCB24082.1]; E5N77_14730 [QCB22932.1]; E5N77_29555 [QCB27209.1]; E5N77_12630 [QCB22578.1]; E5N77_14415 [QCB22884.1]; E5N77_18165 [QCB23511.1]; E5N77_08335 [QCB21823.1]; E5N77_06810 [QCB21561.1]; E5N77_28065 [QCB25260.1]; E5N77_28110 [QCB25267.1]; E5N77_28105 [QCB25266.1]; E5N77_22925 [QCB24345.1]; E5N77_04870 [QCB21220.1]; E5N77_17560 [QCB23403.1]; E5N77_12635 [QCB22579.1]; E5N77_13800 [QCB22779.1]; E5N77_35475 [QCB27292.1]; E5N77_22505 [QCB24270.1]; E5N77_14405 [QCB22882.1]; E5N77_21175 [QCB24028.1]; E5N77_22915 [QCB24343.1]; E5N77_22515 [QCB24272.1]
GT2+GT2 (1): E5N77_27260 [QCB25116.1]
GT4 (16): E5N77_34175 [QCB26318.1]; E5N77_12640 [QCB22580.1]; E5N77_07270 [QCB21648.1]; E5N77_06750 [QCB21549.1]; E5N77_13105 [QCB22661.1]; E5N77_13130 [QCB22665.1]; E5N77_11485 [QCB22374.1]; E5N77_16680 (MshA) [QCB23265.1]; E5N77_32165 (GlgA) [QCB25951.1]; E5N77_23715 [QCB24483.1]; E5N77_28085 [QCB25264.1]; E5N77_30935 [QCB27225.1]; E5N77_06745 [QCB21548.1]; E5N77_10535 [QCB22209.1]; E5N77_19510 [QCB23748.1]; E5N77_08590 [QCB21866.1]
GT9 (3): E5N77_03630 (fragment) [QCB21012.1]; E5N77_28100 [QCB27183.1]; E5N77_28075 [QCB25262.1]
GT20 (1): E5N77_16295 [QCB23202.1]
GT28 (2): E5N77_05370 [QCB21311.1]; E5N77_10240 (MurG) [QCB22158.1]
GT35 (1): E5N77_24855 [QCB24687.1]
GT39 (1): E5N77_15240 [QCB23019.1]
GT51 (4): E5N77_23220 [QCB27114.1]; E5N77_13995 [QCB26952.1]; E5N77_17980 [QCB23479.1]; E5N77_19610 [QCB23762.1]
GT81 (1): E5N77_16290 [QCB23201.1]
GT87 (1): E5N77_11540 [QCB22384.1]
GT119 (4): E5N77_10245 (FtsW) [QCB22159.1]; E5N77_12690 (RodA) [QCB22590.1]; E5N77_18325 [QCB23536.1]; E5N77_24275 [QCB27132.1]
GT121 (1): E5N77_13115 [QCB22663.1]
GTnc (9): E5N77_08445 [QCB26854.1]; E5N77_31410 [QCB27231.1]; E5N77_28080 [QCB25263.1]; E5N77_04515 [QCB21160.1]; E5N77_21490 [QCB24081.1]; E5N77_14650 [QCB22920.1]; E5N77_22685 [QCB24304.1]; E5N77_19825 [QCB23798.1]; E5N77_08340 [QCB21824.1]
PL1 (3): E5N77_09190 [QCB21969.1]; E5N77_13720 [QCB22767.1]; E5N77_09175 [QCB21966.1]
PL1+CE8 (1): E5N77_16900 [QCB23306.1]
PL3 (2): E5N77_09155 [QCB21963.1]; E5N77_05290 [QCB21295.1]
PL8 (1): E5N77_25305 [QCB24773.1]
PL11 (1): E5N77_30610 [QCB25681.1]
PL26 (1): E5N77_07330 [QCB21658.1]
CE1 (1): E5N77_34760 [QCB27281.1]
CE4 (4): E5N77_32300 [QCB25978.1]; E5N77_28050 [QCB27181.1]; E5N77_05385 [QCB21314.1]; E5N77_35050 [QCB26475.1]
CE4+CBM2 (1): E5N77_11345 [QCB22350.1]
CE4+GT2 (2): E5N77_14315 [QCB22866.1]; E5N77_21015 [QCB23997.1]
CE7 (1): E5N77_04665 [QCB21186.1]
CE8 (1): E5N77_09170 [QCB21965.1]
CE9 (1): E5N77_16320 (NagA) [QCB23206.1]
CE12 (3): E5N77_27265 [QCB25117.1]; E5N77_27865 [QCB25225.1]; E5N77_09180 [QCB21967.1]
CE14 (3): E5N77_01415 [QCB20654.1]; E5N77_22875 (McA) [QCB24335.1]; E5N77_23485 (MshB) [QCB24444.1]
AA10 (4): E5N77_33640 [QCB26221.1]; E5N77_13780 [QCB22776.1]; E5N77_08385 [QCB21833.1]; E5N77_02680 [QCB20850.1]
AA10+CBM2 (1): E5N77_05685 [QCB21366.1]
AA10+CBM5 (1): E5N77_04365 [QCB21142.1]
CBM2 (1): E5N77_13870 [QCB22791.1]
CBM2+GH18 (1): E5N77_24550 [QCB24631.1]
CBM2+GH48 (1): E5N77_30625 [QCB25684.1]
CBM2+GH5 (1): E5N77_02415 [QCB20810.1]
CBM2+GH6 (1): E5N77_30635 [QCB25685.1]
CBM4+GH9 (1): E5N77_32965 [QCB26097.1]
CBM6 (1): E5N77_30740 [QCB25706.1]
CBM6+CBM13 (1): E5N77_34075 [QCB26301.1]
CBM12 (3): E5N77_32665 [QCB26042.1]; E5N77_18350 [QCB23539.1]; E5N77_21540 [QCB24091.1]
CBM12+GH19 (1): E5N77_04160 [QCB21103.1]
CBM13 (3): E5N77_34080 [QCB26302.1]; E5N77_01985 [QCB20734.1]; E5N77_12355 [QCB22530.1]
CBM13+GH62 (1): E5N77_26880 [QCB25049.1]
CBM16+GH18 (2): E5N77_23050 [QCB24367.1]; E5N77_25870 [QCB24870.1]
CBM32+CBM32+CBM32+GH87 (1): E5N77_31880 [QCB25907.1]
CBM32+CBM32+GH87 (1): E5N77_04765 [QCB21203.1]
CBM32+GH158+CBM32 (1): E5N77_35200 [QCB26502.1]
CBM32+GH55 (1): E5N77_35205 [QCB26503.1]
CBM35 (2): E5N77_34310 [QCB26345.1]; E5N77_16330 [QCB23208.1]
CBM35+PL9 (1): E5N77_23025 [QCB24363.1]
CBM48+GH13 (5): E5N77_03780 (GlgX) [QCB21037.1]; E5N77_24895 (GlgX) [QCB24695.1]; E5N77_27610 (TreZ) [QCB25177.1]; E5N77_03810 (GlgB) [QCB26789.1]; E5N77_27635 [QCB25182.1]
CBM50 (3): E5N77_14975 [QCB22973.1]; E5N77_16485 [QCB23233.1]; E5N77_31490 [QCB25839.1]
CBM61+GH53 (1): E5N77_04715 [QCB21194.1]
CBMnc (4): E5N77_20670 [QCB23937.1]; E5N77_16440 [QCB23226.1]; E5N77_32980 [QCB26100.1]; E5N77_14835 [QCB22949.1]
CBMnc+GH92 (1): E5N77_27175 [QCB25101.1]